Pathway: Inositol phosphate metabolism - Callithrix jacchus (white-tufted-ear marmoset)
KEGG pathway cjc00562
Organism: Callithrix jacchus (white-tufted-ear marmoset) (Eukaryotes > Animals > Mammals > Primates)
Projected from a reference pathway through KEGG orthologs, so not all of it need apply to this organism.
Class: Metabolism > Carbohydrate metabolism

## Inositol phosphate metabolism, PI=> PIP2 => Ins(1,4,5)P3 => Ins(1,3,4,5)P4 (module M00130, complete in this genome)
1) 1-Phosphatidyl-D-myo-inositol => 1-Phosphatidyl-1D-myo-inositol 4-phosphate. ATP + 1-Phosphatidyl-D-myo-inositol <=> ADP + 1-Phosphatidyl-1D-myo-inositol 4-phosphate (R03361, EC 2.7.1.67). Catalysed by phosphatidylinositol 4-kinase A: PI4KA (100390564); phosphatidylinositol 4-kinase type 2: PI4K2A (100404089), PI4K2B (100408979); phosphatidylinositol 4-kinase B: PI4KB (100386139).
2) 1-Phosphatidyl-1D-myo-inositol 4-phosphate => 1-Phosphatidyl-D-myo-inositol 4,5-bisphosphate. ATP + 1-Phosphatidyl-1D-myo-inositol 4-phosphate <=> ADP + 1-Phosphatidyl-D-myo-inositol 4,5-bisphosphate (R03469, EC 2.7.1.68). Catalysed by 1-phosphatidylinositol-4-phosphate 5-kinase: PIP5K1C (100397115), PIP5K1A (100398080), PIP5K1B (100398292); phosphatidylinositol-4-phosphate 5-kinase-like protein 1: PIP5KL1 (100388150).
3) 1-Phosphatidyl-D-myo-inositol 4,5-bisphosphate => D-myo-Inositol 1,4,5-trisphosphate. 1-Phosphatidyl-D-myo-inositol 4,5-bisphosphate + H2O <=> D-myo-Inositol 1,4,5-trisphosphate + 1,2-Diacyl-sn-glycerol (R03435, EC 3.1.4.11). Catalysed by phosphatidylinositol phospholipase C, gamma-1: PLCG1 (100397497); phosphatidylinositol phospholipase C, delta: PLCD3 (100395085), PLCD4 (100408539), PLCD1 (100408597); phosphatidylinositol phospholipase C, beta: PLCB2 (100386921), PLCB3 (100400803), PLCB1 (100409716), PLCB4 (100410075); phosphatidylinositol phospholipase C, gamma-2: PLCG2 (100390347); phosphatidylinositol phospholipase C, epsilon: PLCE1 (100385383); phosphatidylinositol phospholipase C, zeta: PLCZ1 (100406733); phosphatidylinositol phospholipase C, eta: PLCH1 (100386721), PLCH2 (100396419).
4) D-myo-Inositol 1,4,5-trisphosphate => 1D-myo-Inositol 1,3,4,5-tetrakisphosphate. ATP + D-myo-Inositol 1,4,5-trisphosphate <=> ADP + 1D-myo-Inositol 1,3,4,5-tetrakisphosphate (R03433, EC 2.7.1.127). Catalysed by 1D-myo-inositol-triphosphate 3-kinase: ITPKC (100392537), ITPKB (100400613), ITPKA (100404440).

## Inositol phosphate metabolism, Ins(1,3,4,5)P4 => Ins(1,3,4)P3 => myo-inositol (module M00131, complete in this genome)
1) 1D-myo-Inositol 1,3,4,5-tetrakisphosphate => 1D-myo-Inositol 1,3,4-trisphosphate. 1D-myo-Inositol 1,3,4,5-tetrakisphosphate + H2O <=> 1D-myo-Inositol 1,3,4-trisphosphate + Orthophosphate (R03430, EC 3.1.3.56). Catalysed by inositol polyphosphate 5-phosphatase INPP5A: INPP5A (100387531); inositol polyphosphate 5-phosphatase INPP5J/K: INPP5J (100395276), INPP5K (100399558), 100404632.
2) 1D-myo-Inositol 1,3,4-trisphosphate => D-myo-Inositol 3,4-bisphosphate. 1D-myo-Inositol 1,3,4-trisphosphate + H2O <=> D-myo-Inositol 3,4-bisphosphate + Orthophosphate (R03427, EC 3.1.3.57). Catalysed by inositol polyphosphate 1-phosphatase: INPP1 (100399314).
3) D-myo-Inositol 3,4-bisphosphate => 1D-myo-Inositol 3-phosphate. D-myo-Inositol 3,4-bisphosphate + H2O <=> 1D-myo-Inositol 3-phosphate + Orthophosphate (R04372, EC 3.1.3.66). Catalysed by inositol polyphosphate-4-phosphatase: INPP4A (100396234), INPP4B (100408233).
4) 1D-myo-Inositol 3-phosphate => myo-Inositol. 1D-myo-Inositol 3-phosphate + H2O <=> myo-Inositol + Orthophosphate (R01187, EC 3.1.3.25). Catalysed by myo-inositol-1(or 4)-monophosphatase: IMPA1 (100393960), IMPA2 (100414693).

## Inositol phosphate metabolism, Ins(1,3,4)P3 => phytate (module M00132, complete in this genome)
1) 1D-myo-Inositol 1,3,4-trisphosphate => 1D-myo-Inositol 1,3,4,6-tetrakisphosphate. ATP + 1D-myo-Inositol 1,3,4-trisphosphate <=> ADP + 1D-myo-Inositol 1,3,4,6-tetrakisphosphate (R03429, EC 2.7.1.159). Catalysed by inositol-1,3,4-trisphosphate 5/6-kinase / inositol-tetrakisphosphate 1-kinase: ITPK1 (100396941).
2) 1D-myo-Inositol 1,3,4,6-tetrakisphosphate => 1D-myo-Inositol 1,3,4,5,6-pentakisphosphate. ATP + 1D-myo-Inositol 1,3,4,6-tetrakisphosphate <=> ADP + 1D-myo-Inositol 1,3,4,5,6-pentakisphosphate (R03478, EC 2.7.1.140). Catalysed by inositol-polyphosphate multikinase: IPMK (100415637).
3) 1D-myo-Inositol 1,3,4,5,6-pentakisphosphate => Phytic acid. Phytic acid + ADP <=> 1D-myo-Inositol 1,3,4,5,6-pentakisphosphate + ATP (R05202, EC 2.7.1.158). Catalysed by inositol-pentakisphosphate 2-kinase: IPPK (100414925).

## Further reactions
- 1-Phosphatidyl-D-myo-inositol => Inositol 1-phosphate. 1-Phosphatidyl-D-myo-inositol + H2O <=> Inositol 1-phosphate + 1,2-Diacyl-sn-glycerol (R03332, EC 3.1.4.11). Catalysed by phosphatidylinositol phospholipase C, gamma-1: PLCG1; phosphatidylinositol phospholipase C, delta: PLCD3, PLCD4, PLCD1; phosphatidylinositol phospholipase C, beta: PLCB2, PLCB3, PLCB1, PLCB4; phosphatidylinositol phospholipase C, gamma-2: PLCG2; phosphatidylinositol phospholipase C, epsilon: PLCE1; phosphatidylinositol phospholipase C, zeta: PLCZ1; phosphatidylinositol phospholipase C, eta: PLCH1, PLCH2.
- Inositol 1-phosphate => myo-Inositol. Inositol 1-phosphate + H2O <=> myo-Inositol + Orthophosphate (R01185, EC 3.1.3.25). Catalysed by myo-inositol-1(or 4)-monophosphatase: IMPA1, IMPA2.
- 3-Oxopropanoate => Acetyl-CoA. 3-Oxopropanoate + CoA + NAD+ <=> Acetyl-CoA + CO2 + NADH + H+ (R00705, EC 1.2.1.18, 1.2.1.27). Catalysed by malonate-semialdehyde dehydrogenase (acetylating) / methylmalonate-semialdehyde dehydrogenase: ALDH6A1 (100399116).
- 3-Oxopropanoate => Acetyl-CoA. 3-Oxopropanoate + CoA + NADP+ <=> Acetyl-CoA + CO2 + NADPH + H+ (R00706, EC 1.2.1.18). Catalysed by malonate-semialdehyde dehydrogenase (acetylating) / methylmalonate-semialdehyde dehydrogenase: ALDH6A1.
- Glycerone phosphate => D-Glyceraldehyde 3-phosphate. D-Glyceraldehyde 3-phosphate <=> Glycerone phosphate (R01015, EC 5.3.1.1). Catalysed by triosephosphate isomerase (TIM): TPI1 (100408059).
- myo-Inositol => D-Glucuronate. myo-Inositol + Oxygen <=> D-Glucuronate + H2O (R01184, EC 1.13.99.1). Catalysed by inositol oxygenase: MIOX (100401692).
- myo-Inositol => 1-Phosphatidyl-D-myo-inositol. CDP-diacylglycerol + myo-Inositol <=> CMP + 1-Phosphatidyl-D-myo-inositol (R01802, EC 2.7.8.11). Catalysed by CDP-diacylglycerol--inositol 3-phosphatidyltransferase: CDIPT (100398398).
- 1-Phosphatidyl-D-myo-inositol => 1-Phosphatidyl-1D-myo-inositol 3-phosphate. ATP + 1-Phosphatidyl-D-myo-inositol <=> ADP + 1-Phosphatidyl-1D-myo-inositol 3-phosphate (R03362, EC 2.7.1.137, 2.7.1.154). Catalysed by phosphatidylinositol 3-kinase: PIK3C3 (100414570); phosphatidylinositol-4-phosphate 3-kinase: PIK3C2A (100399595), PIK3C2B (100401093), PIK3C2G (100408183).
- 1-Phosphatidyl-1D-myo-inositol 3-phosphate => 1-Phosphatidyl-D-myo-inositol. 1-Phosphatidyl-1D-myo-inositol 3-phosphate + H2O <=> 1-Phosphatidyl-D-myo-inositol + Orthophosphate (R03363, EC 3.1.3.64, 3.1.3.67). Catalysed by myotubularin: MTM1 (100387480); phosphatidylinositol-3,4,5-trisphosphate 3-phosphatase and dual-specificity protein phosphatase PTEN: PTEN (100393460).
- Phosphatidylinositol-3,4,5-trisphosphate => 1-Phosphatidyl-D-myo-inositol 4,5-bisphosphate. Phosphatidylinositol-3,4,5-trisphosphate + H2O <=> 1-Phosphatidyl-D-myo-inositol 4,5-bisphosphate + Orthophosphate (R04513, EC 3.1.3.67). Catalysed by phosphatidylinositol-3,4,5-trisphosphate 3-phosphatase and dual-specificity protein phosphatase PTEN: PTEN.
- 1-Phosphatidyl-D-myo-inositol 4,5-bisphosphate => 1-Phosphatidyl-1D-myo-inositol 4-phosphate. 1-Phosphatidyl-D-myo-inositol 4,5-bisphosphate + H2O <=> 1-Phosphatidyl-1D-myo-inositol 4-phosphate + Orthophosphate (R04404, EC 3.1.3.36). Catalysed by inositol polyphosphate 5-phosphatase INPP5B/F: INPP5B (100393539), OCRL (100415106); inositol polyphosphate 5-phosphatase INPP5E: INPP5E (100399977); synaptojanin: SYNJ1 (100395303), SYNJ2 (100400862).
- 1-Phosphatidyl-1D-myo-inositol 4-phosphate => 1-Phosphatidyl-1D-myo-inositol 3,4-bisphosphate. ATP + 1-Phosphatidyl-1D-myo-inositol 4-phosphate <=> ADP + 1-Phosphatidyl-1D-myo-inositol 3,4-bisphosphate (R05795, EC 2.7.1.154). Catalysed by phosphatidylinositol-4-phosphate 3-kinase: PIK3C2A, PIK3C2B, PIK3C2G.
- 1-Phosphatidyl-1D-myo-inositol 3,4-bisphosphate => 1-Phosphatidyl-1D-myo-inositol 3-phosphate. 1-Phosphatidyl-1D-myo-inositol 3,4-bisphosphate + H2O <=> 1-Phosphatidyl-1D-myo-inositol 3-phosphate + Orthophosphate (R07299, EC 3.1.3.66). Catalysed by inositol polyphosphate-4-phosphatase: INPP4A, INPP4B.
- 1-Phosphatidyl-1D-myo-inositol 3-phosphate => 1-Phosphatidyl-1D-myo-inositol 3,5-bisphosphate. ATP + 1-Phosphatidyl-1D-myo-inositol 3-phosphate <=> ADP + 1-Phosphatidyl-1D-myo-inositol 3,5-bisphosphate (R05802, EC 2.7.1.150). Catalysed by 1-phosphatidylinositol-3-phosphate 5-kinase: PIKFYVE (100415724).
- 1-Phosphatidyl-1D-myo-inositol 3,5-bisphosphate => 1-Phosphatidyl-1D-myo-inositol 5-phosphate. 1-Phosphatidyl-1D-myo-inositol 3,5-bisphosphate + H2O <=> 1-Phosphatidyl-1D-myo-inositol 5-phosphate + Orthophosphate (R10928, EC 3.1.3.95). Catalysed by myotubularin: MTM1; myotubularin-related protein 1/2: MTMR1 (100388332), MTMR2 (100404569); myotubularin-related protein 3/4: MTMR3 (100386598), MTMR4 (100413559); myotubularin-related protein 6/7/8: MTMR6 (100385223), 100388499, MTMR8 (100394595), MTMR7 (100414691); myotubularin-related protein 14: MTMR14 (100397575).
- 1-Phosphatidyl-1D-myo-inositol 5-phosphate => 1-Phosphatidyl-D-myo-inositol 4,5-bisphosphate. ATP + 1-Phosphatidyl-1D-myo-inositol 5-phosphate <=> ADP + 1-Phosphatidyl-D-myo-inositol 4,5-bisphosphate (R05803, EC 2.7.1.149). Catalysed by 1-phosphatidylinositol-5-phosphate 4-kinase: PIP4K2C (100386434), PIP4K2A (100386767), PIP4K2B (100413425).
- 1-Phosphatidyl-D-myo-inositol 4,5-bisphosphate => Phosphatidylinositol-3,4,5-trisphosphate. ATP + 1-Phosphatidyl-D-myo-inositol 4,5-bisphosphate <=> ADP + Phosphatidylinositol-3,4,5-trisphosphate (R04545, EC 2.7.1.153). Catalysed by phosphatidylinositol-4,5-bisphosphate 3-kinase catalytic subunit alpha/beta/delta: PIK3CB (100391655), PIK3CD (100398849), PIK3CA (100403494); phosphatidylinositol-4,5-bisphosphate 3-kinase catalytic subunit gamma: PIK3CG (100394268).
- Phosphatidylinositol-3,4,5-trisphosphate => 1-Phosphatidyl-1D-myo-inositol 3,4-bisphosphate. Phosphatidylinositol-3,4,5-trisphosphate + H2O <=> 1-Phosphatidyl-1D-myo-inositol 3,4-bisphosphate + Orthophosphate (R09827, EC 3.1.3.36, 3.1.3.86). Catalysed by inositol polyphosphate 5-phosphatase INPP5B/F: INPP5B, OCRL; phosphatidylinositol-3,4,5-trisphosphate 5-phosphatase 1: INPP5D (100400043); phosphatidylinositol-3,4,5-trisphosphate 5-phosphatase 2: INPPL1 (100396447); inositol polyphosphate 5-phosphatase INPP5E: INPP5E; synaptojanin: SYNJ1, SYNJ2.
- 1-Phosphatidyl-1D-myo-inositol 3,5-bisphosphate => 1-Phosphatidyl-1D-myo-inositol 3-phosphate. 1-Phosphatidyl-1D-myo-inositol 3,5-bisphosphate + H2O <=> 1-Phosphatidyl-1D-myo-inositol 3-phosphate + Orthophosphate (R12124, EC 3.1.3.-). Catalysed by phosphatidylinositol 3,5-bisphosphate 5-phosphatase: FIG4 (100397975).
- 1-Phosphatidyl-1D-myo-inositol 4-phosphate => 1-Phosphatidyl-D-myo-inositol. 1-Phosphatidyl-1D-myo-inositol 4-phosphate + H2O <=> 1-Phosphatidyl-D-myo-inositol + Orthophosphate (R11680, EC 3.1.3.-). Catalysed by phosphatidylinositol 4-phosphatase: SACM1L (100395275); phosphatidylinositol 4-phosphatase: INPP5F (100386345).
- D-myo-Inositol 1,4,5-trisphosphate => 1D-myo-Inositol 1,4-bisphosphate. D-myo-Inositol 1,4,5-trisphosphate + H2O <=> 1D-myo-Inositol 1,4-bisphosphate + Orthophosphate (R03394, EC 3.1.3.56). Catalysed by inositol polyphosphate 5-phosphatase INPP5A: INPP5A; inositol polyphosphate 5-phosphatase INPP5J/K: INPP5J, INPP5K, 100404632.
- 1D-myo-Inositol 1,4-bisphosphate => myo-Inositol 4-phosphate. 1D-myo-Inositol 1,4-bisphosphate + H2O <=> myo-Inositol 4-phosphate + Orthophosphate (R03393, EC 3.1.3.57). Catalysed by inositol polyphosphate 1-phosphatase: INPP1.
- myo-Inositol 4-phosphate => myo-Inositol. myo-Inositol 4-phosphate + H2O <=> myo-Inositol + Orthophosphate (R01186, EC 3.1.3.25). Catalysed by myo-inositol-1(or 4)-monophosphatase: IMPA1, IMPA2.
- D-myo-Inositol 1,4,5-trisphosphate => 1D-myo-Inositol 1,4,5,6-tetrakisphosphate. ATP + D-myo-Inositol 1,4,5-trisphosphate <=> ADP + 1D-myo-Inositol 1,4,5,6-tetrakisphosphate (R05800, EC 2.7.1.151). Catalysed by inositol-polyphosphate multikinase: IPMK.
- 1D-myo-Inositol 1,4,5,6-tetrakisphosphate => 1D-myo-Inositol 1,3,4,5,6-pentakisphosphate. ATP + 1D-myo-Inositol 1,4,5,6-tetrakisphosphate <=> ADP + 1D-myo-Inositol 1,3,4,5,6-pentakisphosphate (R05801, EC 2.7.1.151). Catalysed by inositol-polyphosphate multikinase: IPMK.
- 1D-myo-Inositol 1,3,4,5-tetrakisphosphate => D-myo-Inositol 1,4,5-trisphosphate. 1D-myo-Inositol 1,3,4,5-tetrakisphosphate + H2O <=> D-myo-Inositol 1,4,5-trisphosphate + Orthophosphate (R03434, EC 3.1.3.62). Catalysed by multiple inositol-polyphosphate phosphatase / 2,3-bisphosphoglycerate 3-phosphatase: MINPP1 (100391750).
- 1D-myo-Inositol 1,3,4-trisphosphate => 1D-myo-Inositol 1,3,4,5-tetrakisphosphate. ATP + 1D-myo-Inositol 1,3,4-trisphosphate <=> ADP + 1D-myo-Inositol 1,3,4,5-tetrakisphosphate (R03428, EC 2.7.1.159). Catalysed by inositol-1,3,4-trisphosphate 5/6-kinase / inositol-tetrakisphosphate 1-kinase: ITPK1.
- Phytic acid => 1-Diphosinositol pentakisphosphate. ATP + Phytic acid <=> ADP + 1-Diphosinositol pentakisphosphate (R05799, EC 2.7.4.24). Catalysed by inositol-hexakisphosphate/diphosphoinositol-pentakisphosphate 1-kinase: PPIP5K1 (100385007), PPIP5K2 (100394564).
- 1-Diphosinositol pentakisphosphate => 1D-myo-Inositol 1,5-bis(diphosphate) 2,3,4,6-tetrakisphosphate. ATP + 1-Diphosinositol pentakisphosphate <=> ADP + 1D-myo-Inositol 1,5-bis(diphosphate) 2,3,4,6-tetrakisphosphate (R10548, EC 2.7.4.21). Catalysed by inositol-hexakisphosphate 5-kinase: IP6K2 (100386118), IP6K3 (100391562), IP6K1 (100398298).
- Phytic acid => 5-PP-InsP5. ATP + Phytic acid <=> ADP + 5-PP-InsP5 (R09087, EC 2.7.4.21). Catalysed by inositol-hexakisphosphate 5-kinase: IP6K2, IP6K3, IP6K1.
- 5-PP-InsP5 => 1D-myo-Inositol 1,5-bis(diphosphate) 2,3,4,6-tetrakisphosphate. ATP + 5-PP-InsP5 <=> ADP + 1D-myo-Inositol 1,5-bis(diphosphate) 2,3,4,6-tetrakisphosphate (R08964, EC 2.7.4.24). Catalysed by inositol-hexakisphosphate/diphosphoinositol-pentakisphosphate 1-kinase: PPIP5K1, PPIP5K2.
- D-myo-Inositol 1,3-bisphosphate => Inositol 1-phosphate. D-myo-Inositol 1,3-bisphosphate + H2O <=> Inositol 1-phosphate + Orthophosphate (R03330, EC 3.1.3.64). Catalysed by myotubularin: MTM1.
- 1D-myo-Inositol 3,4,5,6-tetrakisphosphate <=> 1D-myo-Inositol 1,3,4,5,6-pentakisphosphate. ATP + 1D-myo-Inositol 3,4,5,6-tetrakisphosphate <=> ADP + 1D-myo-Inositol 1,3,4,5,6-pentakisphosphate (R03479, EC 2.7.1.134). Catalysed by inositol-1,3,4-trisphosphate 5/6-kinase / inositol-tetrakisphosphate 1-kinase: ITPK1.
- D-Glucose 6-phosphate <=> 1D-myo-Inositol 3-phosphate (R07324, EC 5.5.1.4). Catalysed by myo-inositol-1-phosphate synthase: ISYNA1 (100401856).

## Modules complete in this genome
- Inositol phosphate metabolism, PI=> PIP2 => Ins(1,4,5)P3 => Ins(1,3,4,5)P4 (M00130)
- Inositol phosphate metabolism, Ins(1,3,4,5)P4 => Ins(1,3,4)P3 => myo-inositol (M00131)
- Inositol phosphate metabolism, Ins(1,3,4)P3 => phytate (M00132)
